# Vitamin B6 metabolism - Chondrocystis sp. NIES-4102
KEGG pathway chon00750
Organism: Chondrocystis sp. NIES-4102 (Prokaryotes > Bacteria > Cyanobacteriota > Chondrocystis)
The steps and any description are KEGG's general ones. This genome's genes are matched to them by orthology.
Class: Metabolism > Metabolism of cofactors and vitamins

Reactions:
- 3-Amino-2-oxopropyl phosphate => Pyridoxine phosphate. 3-Amino-2-oxopropyl phosphate + 1-Deoxy-D-xylulose 5-phosphate <=> Pyridoxine phosphate + Orthophosphate + 2 H2O (R05838, EC 2.6.99.2). Catalysed by pyridoxine 5-phosphate synthase: NIES4102_35840.
- Pyridoxine phosphate => Pyridoxal phosphate. Pyridoxine phosphate + Oxygen <=> Hydrogen peroxide + Pyridoxal phosphate (R00278, EC 1.4.3.5). Catalysed by pyridoxamine 5'-phosphate oxidase: NIES4102_07430, NIES4102_10680.
- O-Phospho-4-hydroxy-L-threonine => 4-Hydroxy-L-threonine. O-Phospho-4-hydroxy-L-threonine + H2O <=> 4-Hydroxy-L-threonine + Orthophosphate (R05086, EC 4.2.3.1). Catalysed by threonine synthase: NIES4102_33120, NIES4102_34390.
- Pyridoxine <=> Pyridoxal. Pyridoxine + NADP+ <=> Pyridoxal + NADPH + H+ (R01708, EC 1.1.1.65). Catalysed by pyridoxine 4-dehydrogenase: NIES4102_07380.
- Pyridoxine <=> Pyridoxal. Pyridoxine + Oxygen <=> Pyridoxal + Hydrogen peroxide (R01711, EC 1.4.3.5). Catalysed by pyridoxamine 5'-phosphate oxidase: NIES4102_07430, NIES4102_10680.
- Pyridoxamine phosphate => Pyridoxal phosphate. Pyridoxamine phosphate + H2O + Oxygen <=> Pyridoxal phosphate + Ammonia + Hydrogen peroxide (R00277, EC 1.4.3.5). Catalysed by pyridoxamine 5'-phosphate oxidase: NIES4102_07430, NIES4102_10680.
- Pyridoxamine <=> Pyridoxal. Pyridoxamine + H2O + Oxygen <=> Pyridoxal + Ammonia + Hydrogen peroxide (R01710, EC 1.4.3.5). Catalysed by pyridoxamine 5'-phosphate oxidase: NIES4102_07430, NIES4102_10680.
